EMBL GEMs Rouxiella chamberiensis 130333: Nitrogen metabolism
Organism: Rouxiella chamberiensis 130333
6 reactions and 3 genes.
The model file names no subsystems; reactions are grouped by the subsystem or pathway that their identifiers have in BiGG, VMH, KEGG or MetaCyc, so a group may be only a fragment of its pathway.

1. 4-(2-Aminoethyl)-1,2-benzenediol:oxygen oxidoreductase(deaminating)(flavin-containing) (42A12BOOXpp), EC 1.4.99.4
   Dopamine + H2O + O2 => 3,4-Dihydroxyphenylacetaldehyde + Hydrogen peroxide + Ammonium  (periplasm)

2. Allantoinase (ALLTN), EC 3.5.2.5
   Allantoin + H2O => Allantoate + H+  (cytosol)
   Genes: WP_045049320.1 or WP_045049397.1

3. Cyanate aminohydrolase (CYNTAH), EC 4.2.1.104
   Cyanate + 3 H+ + Bicarbonate => 2 CO2 + Ammonium  (cytosol)

4. Phenethylamine oxidase (PEAMNOpp), EC 1.4.3.6
   H2O + O2 + Phenethylamine => Hydrogen peroxide + Ammonium + Phenylacetaldehyde  (periplasm)

5. Tyramine:oxygen oxidoreductase(deaminating)(flavin-containing) (periplasm) (TYROXDApp), EC 1.4.99.4
   H2O + O2 + Tyramine => 4-Hydroxyphenylacetaldehyde + Hydrogen peroxide + Ammonium  (periplasm)

6. Ureidoglycolate hydrolase (UGLYCH), EC 3.5.3.19
   2 H+ + H2O + (-)-Ureidoglycolate => CO2 + Glyoxylate + 2 Ammonium  (cytosol)
   Genes: WP_045049387.1